Organism: Miscanthus sinensis
Source: MapMan bin assignment (PLAZA 5.0)

Elicitor peptide precursor (3):
Misin12G243500 Misin12G243600 Misin11G229900

Pep-elicitor peptide receptor kinase (2):
Misin07G296000, Misin13G121100

MapMan bin: External stimuli response > damage
Identifier: 26.8
Parent bin: External stimuli response
Child terms with annotated genes: External stimuli response > damage > elicitor peptide precursor (proPEP) (3); External stimuli response > damage > Pep-elicitor peptide receptor kinase (PEPR) (2)
